Molybdopterin biosynthesis in Rhodotorula toruloides

Class: Cofactor biosynthesis. Proteins placed by automatic annotation (unreviewed entries).

Member: molybdopterin molybdotransferase (EC 2.10.1.1); molybdopterin adenylyltransferase (EC 2.7.7.75). Genes: FGENESH: predicted gene_1.713 (BN2166_0007130, A0A0K3C8C1), FGENESH: predicted gene_3.459 (BN2166_0020080, A0A0K3CBY1)
  adenylyl-molybdopterin + molybdate = Mo-molybdopterin + AMP + H(+) [RHEA:35047]
  molybdopterin + ATP + H(+) = adenylyl-molybdopterin + diphosphate [RHEA:31331]
Member: GTP 3',8-cyclase (EC 4.1.99.22). Genes: FGENESH: predicted gene_8.5 (BN2166_0041500, A0A0K3CF16)
  GTP + AH2 + S-adenosyl-L-methionine = (8S)-3',8-cyclo-7,8-dihydroguanosine 5'-triphosphate + 5'-deoxyadenosine + L-methionine + A + H(+) [RHEA:49576]
